N-acetylmuramate degradation in Pelobium manganitolerans

Class: Amino-sugar metabolism. Proteins placed by automatic annotation (unreviewed entries).

Member: N-acetylmuramic acid 6-phosphate etherase (EC 4.2.1.126). Genes: murQ (BCY91_03085, A0A419S774)
  N-acetyl-D-muramate 6-phosphate + H2O = N-acetyl-D-glucosamine 6-phosphate + (R)-lactate [RHEA:26410]
